UMP biosynthesis via de novo pathway in Anaplasma platys

Class: Pyrimidine metabolism. Proteins placed by automatic annotation (unreviewed entries).

Sub-pathway: (S)-dihydroorotate from bicarbonate
Step 1 of 3: carbamoyl-phosphate synthase (glutamine-hydrolyzing) (EC 6.3.5.5); glutaminase (EC 3.5.1.2). Genes: carA (ANPL_01635, A0A858PXY4)
  hydrogencarbonate + L-glutamine + 2 ATP + H2O = carbamoyl phosphate + L-glutamate + 2 ADP + phosphate + 2 H(+) [RHEA:18633]
  L-glutamine + H2O = L-glutamate + NH4(+) [RHEA:15889]
Step 1 of 3: carbamoyl-phosphate synthase (glutamine-hydrolyzing) (EC 6.3.5.5); carbamoyl-phosphate synthase (ammonia) (EC 6.3.4.16). Genes: carB (ANPL_01090, A0A858PXM4)
  hydrogencarbonate + L-glutamine + 2 ATP + H2O = carbamoyl phosphate + L-glutamate + 2 ADP + phosphate + 2 H(+) [RHEA:18633]
  hydrogencarbonate + NH4(+) + 2 ATP = carbamoyl phosphate + 2 ADP + phosphate + 2 H(+) [RHEA:18029]
Step 2 of 3: aspartate carbamoyltransferase (EC 2.1.3.2). Genes: pyrB (ANPL_01885, A0A858PY24)
  carbamoyl phosphate + L-aspartate = N-carbamoyl-L-aspartate + phosphate + H(+) [RHEA:20013]
Step 3 of 3: dihydroorotase (EC 3.5.2.3). Genes: pyrC (ANPL_01070, A0A858PXL6)
  (S)-dihydroorotate + H2O = N-carbamoyl-L-aspartate + H(+) [RHEA:24296]

Sub-pathway: orotate from (S)-dihydroorotate (quinone route)
Step 1 of 1: dihydroorotate dehydrogenase (quinone) (EC 1.3.5.2). Genes: pyrD (ANPL_03640, A0A858PYX5)
  (S)-dihydroorotate + a quinone = orotate + a quinol [RHEA:30187]

Sub-pathway: UMP from orotate
Step 1 of 2: orotate phosphoribosyltransferase (EC 2.4.2.10). Genes: pyrE (ANPL_02541, A0A858PYB5)
  orotidine 5'-phosphate + diphosphate = orotate + 5-phospho-alpha-D-ribose 1-diphosphate [RHEA:10380]
Step 2 of 2: orotidine-5'-phosphate decarboxylase (EC 4.1.1.23). Genes: pyrF (ANPL_01980, A0A858PY42)
  orotidine 5'-phosphate + H(+) = UMP + CO2 [RHEA:11596]
